Gemmobacter-aquarius (paromita98/RECONSTRUCTION-OF-GENOME-SCALE-METABOLIC-MODEL): PWY-8189
Organism: Paragemmobacter aquarius
3 reactions.

- H+ + CO2 + Acetyl-CoA + 2 Reducedferredoxin ⇌ Pyruvate + CoA + 2 Oxidizedferredoxin in the cytosol. pyruvate ferredoxin oxidoreductase (EC 1.2.7.1, 1.2.7.2), no gene assigned.
- 2 H+ + Pyruvate + CoA + FMN → CO2 + Acetyl-CoA + FMNH2 in the cytosol. PDH2 (EC 1.2.7.1, 1.2.7.2), no gene assigned.
- CoA + 2-Oxobutyrate + 2 Oxidizedferredoxin → H+ + CO2 + Propionyl-CoA + 2 Reducedferredoxin in the cytosol. 2-oxobutanoate:ferredoxin 2-oxidoreductase (CoA-propionylating) (EC 1.2.7.1, 1.2.7.2), no gene assigned.